A KEGG organism pathway
Organism: Flavobacterium channae (Prokaryotes > Bacteria > Bacteroidota > Flavobacterium)
Derived from the reference map by orthology, which does not show that the pathway is active here.
Only part of this genome's gene assignments is listed here.

Reaction sequence 1:
1) L-Methionine => S-Adenosyl-L-methionine. Orthophosphate + Diphosphate + S-Adenosyl-L-methionine <=> ATP + L-Methionine + H2O (R00177, EC 2.5.1.6). Catalysed by S-adenosylmethionine synthetase: metK (LOS89_01720).
2) S-Adenosyl-L-methionine => S-Adenosyl-L-homocysteine. S-Adenosyl-L-methionine + DNA cytosine <=> S-Adenosyl-L-homocysteine + 5-Methylcytosine in DNA (R04858, EC 2.1.1.37). Catalysed by DNA (cytosine-5)-methyltransferase 1: dcm (LOS89_09650).
3) S-Adenosyl-L-homocysteine => L-Homocysteine. S-Adenosyl-L-homocysteine + H2O <=> Adenosine + L-Homocysteine (R00192, EC 3.13.2.1). Catalysed by adenosylhomocysteinase: ahcY (LOS89_11530).
4) L-Serine + L-Homocysteine => L-Cystathionine. L-Serine + L-Homocysteine <=> L-Cystathionine + H2O (R01290, EC 4.2.1.22). Catalysed by cystathionine beta-synthase: LOS89_06985, LOS89_09980.

Reaction sequence 2:
1) L-Serine <=> O-Acetyl-L-serine. L-Serine + Acetyl-CoA <=> O-Acetyl-L-serine + CoA (R00586, EC 2.3.1.30). Catalysed by serine O-acetyltransferase: LOS89_01740, LOS89_02850.
2) O-Acetyl-L-serine + Hydrogen sulfide => L-Cysteine. O-Acetyl-L-serine + Hydrogen sulfide <=> L-Cysteine + Acetate (R00897, EC 2.5.1.47). Catalysed by cysteine synthase: cysK (LOS89_01745).

Reaction sequence 3 (genes listed for only part of it):
1) L-Aspartate => 4-Phospho-L-aspartate. ATP + L-Aspartate <=> ADP + 4-Phospho-L-aspartate (R00480, EC 2.7.2.4). Catalysed by aspartate kinase: LOS89_01095; bifunctional aspartokinase / homoserine dehydrogenase 1: thrA (LOS89_01780).
2) 4-Phospho-L-aspartate => L-Aspartate 4-semialdehyde. L-Aspartate 4-semialdehyde + Orthophosphate + NADP+ <=> 4-Phospho-L-aspartate + NADPH + H+ (R02291, EC 1.2.1.11). Catalysed by aspartate-semialdehyde dehydrogenase: LOS89_00970.
3) L-Aspartate 4-semialdehyde <=> L-Homoserine. L-Homoserine + NAD+ <=> L-Aspartate 4-semialdehyde + NADH + H+ (R01773, EC 1.1.1.3). Catalysed by bifunctional aspartokinase / homoserine dehydrogenase 1: thrA. Alternatively: L-Homoserine + NADP+ <=> L-Aspartate 4-semialdehyde + NADPH + H+ (R01775, EC 1.1.1.3). Catalysed by bifunctional aspartokinase / homoserine dehydrogenase 1: thrA.
4) L-Homoserine <=> O-Succinyl-L-homoserine. Reaction R01777.
5) O-Succinyl-L-homoserine => L-Cystathionine. Reaction R03260.
6) From the product of step 3: L-Homoserine => O-Phospho-L-homoserine. ATP + L-Homoserine <=> ADP + O-Phospho-L-homoserine (R01771, EC 2.7.1.39). Catalysed by homoserine kinase: LOS89_06955.
7) O-Phospho-L-homoserine => L-Cystathionine. Reaction R13363.
8) L-Cystathionine => L-Homocysteine. L-Cystathionine + H2O <=> L-Homocysteine + Ammonia + Pyruvate (R01286, EC 4.4.1.13). Catalysed by cysteine-S-conjugate beta-lyase: LOS89_00475.
9) L-Homocysteine => L-Methionine. 5-Methyltetrahydrofolate + L-Homocysteine <=> Tetrahydrofolate + L-Methionine (R00946, EC 2.1.1.13). Catalysed by 5-methyltetrahydrofolate--homocysteine methyltransferase: metH (LOS89_01795).

Further reactions:
- L-Methionine => Methanethiol. L-Methionine + H2O <=> Methanethiol + Ammonia + 2-Oxobutanoate (R00654, EC 4.4.1.11). Catalysed by methionine-gamma-lyase: LOS89_07695.
- 2-Oxobutanoate <=> (S)-2-Aminobutanoate. (S)-2-Aminobutanoate + 2-Oxoglutarate <=> 2-Oxobutanoate + L-Glutamate (R10991, EC 2.6.1.42). Catalysed by branched-chain amino acid aminotransferase: LOS89_04930, LOS89_09460.
- O-Succinyl-L-homoserine => L-Homocysteine. O-Succinyl-L-homoserine + Hydrogen sulfide <=> L-Homocysteine + Succinate (R01288, EC 2.5.1.-). Catalysed by O-succinylhomoserine sulfhydrylase: LOS89_01785.
- L-Cysteine <=> Pyruvate. L-Cysteine + H2O <=> Hydrogen sulfide + Pyruvate + Ammonia (R00782, EC 4.4.1.13). Catalysed by cysteine-S-conjugate beta-lyase: LOS89_00475.
- 3-Sulfino-L-alanine => 3-Sulfinylpyruvate. 3-Sulfino-L-alanine + 2-Oxoglutarate <=> 3-Sulfinylpyruvate + L-Glutamate (R02619, EC 2.6.1.1). Catalysed by aspartate aminotransferase: LOS89_03700, LOS89_10885.
- L-Cysteine <=> Mercaptopyruvate. L-Cysteine + 2-Oxoglutarate <=> Mercaptopyruvate + Glutamate (R00896, EC 2.6.1.1). Catalysed by aspartate aminotransferase: LOS89_03700, LOS89_10885.
- L-Cysteate <=> 3-Sulfopyruvate. L-Cysteate + 2-Oxoglutarate <=> 3-Sulfopyruvate + L-Glutamate (R02433, EC 2.6.1.1). Catalysed by aspartate aminotransferase: LOS89_03700, LOS89_10885.
- L-Cystine => Thiocysteine. L-Cystine + H2O <=> Pyruvate + Ammonia + Thiocysteine (R02408, EC 4.4.1.13). Catalysed by cysteine-S-conjugate beta-lyase: LOS89_00475.
- L-Serine => Dehydroalanine. L-Serine <=> Dehydroalanine + H2O (R00590, EC 4.3.1.17). Catalysed by L-serine dehydratase: LOS89_07600.
- O-Phospho-L-serine <=> 3-Phosphonooxypyruvate. O-Phospho-L-serine + 2-Oxoglutarate <=> 3-Phosphonooxypyruvate + L-Glutamate (R04173, EC 2.6.1.52). Catalysed by phosphoserine aminotransferase: serC (LOS89_03920).
- 3-Phosphonooxypyruvate <=> 3-Phospho-D-glycerate. 3-Phospho-D-glycerate + NAD+ <=> 3-Phosphonooxypyruvate + NADH + H+ (R01513, EC 1.1.1.95). Catalysed by D-3-phosphoglycerate dehydrogenase / 2-oxoglutarate reductase: LOS89_03915, LOS89_12330.
- O-Phospho-L-serine => L-Cysteine. O-Phospho-L-serine + Hydrogen sulfide <=> L-Cysteine + Orthophosphate (R07274, EC 2.5.1.47). Catalysed by cysteine synthase: cysK.
- L-Methionine S-oxide => L-Methionine. L-Methionine + Thioredoxin disulfide + H2O <=> L-Methionine S-oxide + Thioredoxin (R02025, EC 1.8.4.14). Catalysed by L-methionine (R)-S-oxide reductase: LOS89_10500.
- (2R)-3-Sulfolactate <=> 3-Sulfopyruvate. (2R)-3-Sulfolactate + NAD+ <=> 3-Sulfopyruvate + NADH + H+ (R07136, EC 1.1.1.37). Catalysed by malate dehydrogenase: mdh (LOS89_03645).

Name of this pathway: Cysteine and methionine metabolism - Flavobacterium channae
KEGG pathway fcb00270
Class: Metabolism > Amino acid metabolism

Modules complete in this genome:
- Cysteine biosynthesis, serine => cysteine (M00021)
- Methionine degradation (M00035)
